Malonyl-CoA biosynthesis in Geomonas limicola

Class: Lipid metabolism. Proteins placed by automatic annotation (unreviewed entries).

Sub-pathway: malonyl-CoA from acetyl-CoA
Step 1 of 1: biotin carboxylase (EC 6.3.4.14). Genes: accC (GMLC_03960, A0A6V8N4P3)
  N(6)-biotinyl-L-lysyl-[protein] + hydrogencarbonate + ATP = N(6)-carboxybiotinyl-L-lysyl-[protein] + ADP + phosphate + H(+) [RHEA:13501]
Step 1 of 1: acetyl-CoA carboxytransferase (EC 2.1.3.15). Genes: accD (GMLC_19000, A0A6V8N767), accA (GMLC_41350, A0A6V8NDD4)
  N(6)-carboxybiotinyl-L-lysyl-[protein] + acetyl-CoA = N(6)-biotinyl-L-lysyl-[protein] + malonyl-CoA [RHEA:54728]
